Organism: Coffea canephora
Source: MapMan bin assignment (PLAZA 5.0)

Genes assigned to this bin (6):
Cc03_g13680, Cc08_g03180, Cc00_g15290, Cc02_g15600, Cc00_g15280, Cc00_g33840

MapMan bin: Phytohormone action > signalling peptides > NCRP (non-cysteine-rich-peptide) category > PIP/PIPL-peptide activity > PIP/PIPL-precursor polypeptide
Identifier: 11.10.1.1.1
Parent bin: Phytohormone action > signalling peptides > NCRP (non-cysteine-rich-peptide) category > PIP/PIPL-peptide activity
